# Protein modification > lipidation > glycophosphatidylinositol (GPI) anchor addition > GPI pre-assembly > GPI N-acetylglucosamine transferase complex > component PIG-Y

Organism: Actinidia chinensis
Source: MapMan bin assignment (PLAZA 5.0)

Genes assigned to this bin (1):
- Actinidia06926

Identifier: 18.3.4.1.1.6
Parent bin: Protein modification > lipidation > glycophosphatidylinositol (GPI) anchor addition > GPI pre-assembly > GPI N-acetylglucosamine transferase complex
